# Phosphotransferase system (PTS) - Candidatus Desulfobacillus denitrificans
KEGG pathway ddz02060
Organism: Candidatus Desulfobacillus denitrificans (Prokaryotes > Bacteria > Betaproteobacteria > Desulfobacillus)
The steps and any description are KEGG's general ones. This genome's genes are matched to them by orthology.
Class: Environmental Information Processing > Membrane transport

Interactions and regulation (reference wiring, genes placed by orthology)
* DSYM_00600 [ptsI] activates DSYM_00590 [ptsH] by phosphorylation.
* DSYM_00590 [ptsH] activates DSYM_00580 [manXa] by phosphorylation.
* DSYM_00580 [manXa] is linked to D-Mannose 6-phosphate (relation type not given).
* D-Mannose is linked to DSYM_00580 [manXa] (relation type not given).
* Nitrogen is linked to DSYM_30080 [ptsN] (relation type not given).

Genes
* DSYM_00600: phosphoenolpyruvate-protein phosphotransferase [K08483; EC 2.7.3.9]
* DSYM_00590: phosphocarrier protein Hpr [K02784]
* DSYM_00580: PTS fructose transporter subunit IIA [K02793; EC 2.7.1.191]
* DSYM_30080: PTS IIA-like nitrogen-regulatory protein ptsN [K02806; EC 2.7.1.-]
